Gluconeogenesis in Sulfuracidifex tepidarius

Class: Carbohydrate biosynthesis. Proteins placed by automatic annotation (unreviewed entries).

Member: fructose-bisphosphatase (EC 3.1.3.11); fructose-bisphosphate aldolase (EC 4.1.2.13). Genes: fbp (IC006_1781, A0A510E589)
  beta-D-fructose 1,6-bisphosphate + H2O = beta-D-fructose 6-phosphate + phosphate [RHEA:11064]
  beta-D-fructose 1,6-bisphosphate = D-glyceraldehyde 3-phosphate + dihydroxyacetone phosphate [RHEA:14729]
Member: pyruvate, water dikinase (EC 2.7.9.2). Genes: IC006_1118 (A0A510DUC3)
  pyruvate + ATP + H2O = phosphoenolpyruvate + AMP + phosphate + 2 H(+) [RHEA:11364]
Member: triose-phosphate isomerase (EC 5.3.1.1). Genes: tpiA (IC006_0074, A0A510DRL9)
  D-glyceraldehyde 3-phosphate = dihydroxyacetone phosphate [RHEA:18585]
